One subsystem of Model Exported from COBRA Toolbox (emilpaulitz/PCM), a genome-scale metabolic model of Adiantum capillus-veneris: 19 reactions and 36 genes.

- NADP+ + 2-C-Methyl-D-erythritol_4-phosphate <-> NADPH + H+, proton + 1-Deoxy-D-xylulose_5-phosphate in the chloroplast. 1-deoxy-D-xylulose-5-phosphate_isomeroreductase (EC 1.1.1.267), encoded by DXR.
- 3 NADPH + 3 H+, proton + Geranylgeranyl_diphosphate -> 3 NADP+ + [PR010401] Phytyl_diphosphate in the chloroplast. geranylgeranyl reductase (EC 1.3.1.83), encoded by GOP47_0010826 or lcl_JABFUD020000010.1_prot_KAI5074251.1_210.
- 2 H+, proton + 2 Reduced ferredoxin + [PR0101] 1-Hydroxy-2-methyl-2-butenyl_4-diphosphate -> H2O, water + [PR0101] Isopentenyl_diphosphate + 2 Oxidized ferredoxin in the chloroplast. isopentenyl-diphosphate:ferredoxin oxidoreductase (EC 1.17.7.4), encoded by HDR.
- [PR0101] Isopentenyl_diphosphate + Dimethylallyl_diphosphate -> Diphosphate, Pyrophosphate + Geranyl_diphosphate in the chloroplast. dimethylallyltranstransferase_d0 (EC 2.5.1.1), encoded by LOC147465940.
- Cytidine triphosphate + H+, proton + 2-C-Methyl-D-erythritol_4-phosphate <-> Diphosphate, Pyrophosphate + 4-Cytidine_5-diphospho-2-C-methyl-D-erythritol in the chloroplast. 2-C-methyl-D-erythritol 4-phosphate cytidylyltransferase (EC 2.7.7.60), encoded by ISPD.
- [PR0101] Isopentenyl_diphosphate + [PR010301] trans_trans-Farnesyl_diphosphate <-> Diphosphate, Pyrophosphate + Geranylgeranyl_diphosphate in the chloroplast. geranylgeranyl pyrophosphate synthetase d0 (EC 2.5.1.29), encoded by At1g17050 or At1g78510 or At2g18620 or At3g14510 or At3g14530 or At3g14550 or At3g29430 or At3g32040 or At4g36810 or (At4g38460 and At4g36810).
- 3 H+, proton + [PR0101] Isopentenyl_diphosphate + Geranylgeranyl_diphosphate -> Diphosphate, Pyrophosphate + all-trans-Pentaprenyl diphosphate in the chloroplast. geranylgeranyl-diphosphate:isopentenyl-diphosphate transtransferase (EC 2.5.1.81), encoded by A0A0U3BRC5. Imported from aragem model, gpr from Uniprot
- 3 H+, proton + 2 [PR0101] Isopentenyl_diphosphate + Geranylgeranyl_diphosphate -> 2 Diphosphate, Pyrophosphate + all-trans-Hexaprenyl diphosphate in the chloroplast. geranylgeranyl-diphosphate:isopentenyl-diphosphate transferase (adding 2 isopentenyl units) (EC 2.5.1.82), encoded by GRMZM2G112728_T05.CDS or GRMZM2G163809_T05.CDS or GRMZM2G112728_T03.CDS or GRMZM2G115077_T01.CDS or GRMZM2G112728_T01.CDS or GRMZM2G163809_T03.CDS or GRMZM2G163809_T06.CDS or GRMZM2G112728_T06.CDS or GRMZM2G112728_T04.CDS or GRMZM2G163809_T04.CDS or GRMZM2G112728_T02.CDS or GRMZM2G163809_T01.CDS or GRMZM2G163809_T02.CDS. Evidence and GPR from Uniprot or BRENDA
- Adenosine 5-triphosphate + 4-Cytidine_5-diphospho-2-C-methyl-D-erythritol -> Adenosine 5-diphosphate + H+, proton + 2-Phospho-4-cytidine_5-diphospho-2-C-methyl-D-erythritol in the chloroplast. CDP-ME_kinase (EC 2.7.1.148), encoded by CDPMEK.
- 2 H+, proton + 2 Reduced ferredoxin + [PR0101] 1-Hydroxy-2-methyl-2-butenyl_4-diphosphate -> H2O, water + 2 Oxidized ferredoxin + Dimethylallyl_diphosphate in the chloroplast. dimethylallyl diphosphate:ferredoxin oxidoreductase (EC 1.17.7.4), encoded by HDR.
- Dimethylallyl_diphosphate -> Diphosphate, Pyrophosphate + Isoprene in the chloroplast. dimethylallyl-diphosphate diphosphate-lyase (isoprene-forming) (EC 4.2.3.27), encoded by Q50L36. Evidence and GPR from Uniprot or BRENDA
- Pyruvate + H+, proton + Glyceraldehyde 3-phosphate -> CO2, carbon dioxide + 1-Deoxy-D-xylulose_5-phosphate in the chloroplast. 1-deoxy-D-xylulose-5-phosphate_synthase (EC 2.2.1.7), no gene assigned.
- H+, proton + 2 Reduced ferredoxin + 2-C-Methyl-D-erythritol 2 4-cyclodiphosphate -> H2O, water + 2 Oxidized ferredoxin + [PR0101] 1-Hydroxy-2-methyl-2-butenyl_4-diphosphate in the chloroplast. (E)-4-hydroxy-3-methylbut-2-enyl-diphosphate synthase (EC 1.17.7.1), encoded by lcl_JABFUD020000005.1_prot_KAI5079996.1_1022.
- 3 H+, proton + 7 [PR0101] Isopentenyl_diphosphate + Geranyl_diphosphate -> 7 Diphosphate, Pyrophosphate + all-trans-Nonaprenyl diphosphate in the chloroplast. geranyl-diphosphate:isopentenyl-diphosphate transtransferase (adding 7 isopentenyl units) (EC 2.5.1.84), encoded by Os05g0582300 or Os12g0271700. Imported from aragem model, gpr from Uniprot
- 3 H+, proton + 3 [PR0101] Isopentenyl_diphosphate + [PR010301] trans_trans-Farnesyl_diphosphate -> 3 Diphosphate, Pyrophosphate + all-trans-Hexaprenyl diphosphate in the chloroplast. (2E,6E)-farnesyl-diphosphate:isopentenyl-diphosphate farnesyltranstransferase (adding 3 isopentenyl units) (EC 2.5.1.83), encoded by GRMZM2G112728_T05.CDS or GRMZM2G163809_T05.CDS or GRMZM2G112728_T03.CDS or GRMZM2G115077_T01.CDS or GRMZM2G112728_T01.CDS or GRMZM2G163809_T03.CDS or GRMZM2G163809_T06.CDS or GRMZM2G112728_T06.CDS or GRMZM2G112728_T04.CDS or GRMZM2G163809_T04.CDS or GRMZM2G112728_T02.CDS or GRMZM2G163809_T01.CDS or GRMZM2G163809_T02.CDS. Evidence and GPR from Uniprot or BRENDA
- 3 H+, proton + 4 [PR0101] Isopentenyl_diphosphate + [PR010301] trans_trans-Farnesyl_diphosphate -> 4 Diphosphate, Pyrophosphate + all-trans-Heptaprenyl diphosphate in the chloroplast. (2E,6E)-farnesyl-diphosphate:isopentenyl-diphosphate farnesyltranstransferase (adding 4 isopentenyl units) (EC 2.5.1.30), encoded by GRMZM2G112728_T05.CDS or GRMZM2G163809_T05.CDS or GRMZM2G112728_T03.CDS or GRMZM2G115077_T01.CDS or GRMZM2G112728_T01.CDS or GRMZM2G163809_T03.CDS or GRMZM2G163809_T06.CDS or GRMZM2G112728_T06.CDS or GRMZM2G112728_T04.CDS or GRMZM2G163809_T04.CDS or GRMZM2G112728_T02.CDS or GRMZM2G163809_T01.CDS or GRMZM2G163809_T02.CDS. Evidence and GPR from Uniprot or BRENDA
- 3 H+, proton + 5 [PR0101] Isopentenyl_diphosphate + [PR010301] trans_trans-Farnesyl_diphosphate -> 5 Diphosphate, Pyrophosphate + all-trans-Octaprenyl diphosphate in the chloroplast. (2E,6E)-farnesyl-diphosphate:isopentenyl-diphosphate farnesyltranstransferase (adding 5 isopentenyl units) (EC 2.5.1.90), encoded by GRMZM2G112728_T05.CDS or GRMZM2G163809_T05.CDS or GRMZM2G112728_T03.CDS or GRMZM2G115077_T01.CDS or GRMZM2G112728_T01.CDS or GRMZM2G163809_T03.CDS or GRMZM2G163809_T06.CDS or GRMZM2G112728_T06.CDS or GRMZM2G112728_T04.CDS or GRMZM2G163809_T04.CDS or GRMZM2G112728_T02.CDS or GRMZM2G163809_T01.CDS or GRMZM2G163809_T02.CDS. Evidence and GPR from Uniprot or BRENDA
- 2-Phospho-4-cytidine_5-diphospho-2-C-methyl-D-erythritol -> Cytidine 5-monophosphate + 2-C-Methyl-D-erythritol 2 4-cyclodiphosphate in the chloroplast. 2-Phospho-4-(cytidine 5'-diphospho)-2-C-methyl-D-erythritol CMP-lyase (cyclizing) (EC 4.6.1.12), encoded by lcl_JABFUD020000029.1_prot_KAI5055655.1_363.
- [PR0101] Isopentenyl_diphosphate + Geranyl_diphosphate -> Diphosphate, Pyrophosphate + [PR010301] trans_trans-Farnesyl_diphosphate in the chloroplast. (2E,6E)-farnesyl diphosphate synthase (EC 2.5.1.10), no gene assigned.

Subsystem: terpenoid backbone biosynthesis